sporopollenin precursors biosynthesis

Organism: Prunus avium
Source: SweetcherryCyc enzyme list, placed on PMN pathways by enzyme name (computationally predicted pathway/genome database)

Steps:
1. lauroyl-CoA + H2O => H+ + laurate + coenzyme A (EC 3.1.2.2; RXN-9627)
   no enzyme is linked to this step in the database
2. laurate + NADPH + dioxygen + H+ => 7-hydroxylaurate + NADP+ + H2O (EC 1.14.13.206; RXN-12186)
   enzyme: laurate 7-monooxygenase, encoded by PAV_SC0000866.1_G230.1.MK
3. coenzyme A + 7-hydroxylaurate + ATP => 7-hydroxylauroyl-CoA + diphosphate + AMP (EC 6.2.1.3; RXN-12184)
   no enzyme is linked to this step in the database
4. 7-hydroxylauroyl-CoA + 3 malonyl-CoA + 2 H+ => 2-(8-hydroxy-2-oxotridecyl)-6-oxopyran-4-olate + 3 CO2 + 4 coenzyme A (RXN-16407)
   enzyme: tetraketide alpha-pyrone synthase, encoded by PAV_SC0002441.1_G060.1.MK, PAV_SC0000568.1_G020.1.MK
5. 2-(8-hydroxy-2-oxotridecyl)-6-oxopyran-4-olate + NADPH + H+ => 2-(2,8-dihydroxytridecyl)-6-oxopyran-4-olate + NADP+ (EC 1.1.1; RXN-16406)
   enzyme: tetraketide alpha-pyrone reductase, encoded by PAV_SC0000407.1_G210.1.MK, PAV_SC0000567.1_G1190.1.MK, PAV_SC0000567.1_G1200.1.MK
6. 7-hydroxylauroyl-CoA + 2 NADPH + 2 H+ => dodecane-1,7-diol + coenzyme A + 2 NADP+ (EC 1.2.1.84; RXN-16408)
   no enzyme is linked to this step in the database
   follows step 3
7. stearoyl-CoA + H2O => H+ + stearate + coenzyme A (EC 3.1.2.2; RXN-9624)
   no enzyme is linked to this step in the database
8. stearate + dioxygen + a reduced [NADPH-hemoprotein reductase] => 18-hydroxystearate + an oxidized [NADPH-hemoprotein reductase] + H2O (EC 1.14.14.80; RXN-16399)
   no enzyme is linked to this step in the database
9. 18-hydroxystearate + coenzyme A + ATP => 18-hydroxystearoyl-CoA + diphosphate + AMP (EC 6.2.1.3; RXN-16401)
   no enzyme is linked to this step in the database
10. 18-hydroxystearoyl-CoA + 2 NADPH + 2 H+ => 1,18-octadecane-diol + coenzyme A + 2 NADP+ (EC 1.2.1.84; RXN-16405)
   no enzyme is linked to this step in the database
11. oleoyl-CoA + H2O => H+ + oleate + coenzyme A (EC 3.1.2.2; RXN-9666)
   no enzyme is linked to this step in the database
12. oleate + dioxygen + a reduced [NADPH-hemoprotein reductase] => 18-hydroxyoleate + an oxidized [NADPH-hemoprotein reductase] + H2O (EC 1.14.14.80; RXN-16400)
   no enzyme is linked to this step in the database
13. 18-hydroxyoleate + coenzyme A + ATP => 18-hydroxyoleoyl-CoA + diphosphate + AMP (EC 6.2.1.3; RXN-16402)
   no enzyme is linked to this step in the database
14. 18-hydroxyoleoyl-CoA + 2 NADPH + 2 H+ => (9Z)-octadec-9-ene-1,18-diol + coenzyme A + 2 NADP+ (EC 1.2.1.84; RXN-16404)
   no enzyme is linked to this step in the database
15. palmitoyl-CoA + H2O => H+ + palmitate + coenzyme A (EC 3.1.2.2; PALMITOYL-COA-HYDROLASE-RXN)
   enzyme: palmitoyl-CoA thioesterase, encoded by PAV_SC0000893.1_G330.1.BR, PAV_SC0000102.1_G470.1.MK, PAV_SC0000102.1_G540.1.BR, PAV_SC0001118.1_G040.1.MK, PAV_SC0001118.1_G050.1.MK, PAV_SC0001243.1_G280.1.BR
16. palmitate + dioxygen + a reduced [NADPH-hemoprotein reductase] => 16-hydroxypalmitate + an oxidized [NADPH-hemoprotein reductase] + H2O (EC 1.14.14.80; RXN-16398)
   no enzyme is linked to this step in the database
17. 16-hydroxypalmitate + coenzyme A + ATP => 16-hydroxypalmitoyl-CoA + diphosphate + AMP (EC 6.2.1.3; RXN-16389)
   no enzyme is linked to this step in the database
18. 16-hydroxypalmitoyl-CoA + 2 NADPH + 2 H+ => 1,16-hexadecane-diol + coenzyme A + 2 NADP+ (EC 1.2.1.84; RXN-16403)
   no enzyme is linked to this step in the database

Genes (12): PAV_SC0000866.1_G230.1.MK, PAV_SC0002441.1_G060.1.MK, LAP5, PAV_SC0000407.1_G210.1.MK, PAV_SC0000567.1_G1190.1.MK, PAV_SC0000567.1_G1200.1.MK, PAV_SC0000893.1_G330.1.BR, PAV_SC0000102.1_G470.1.MK, PAV_SC0000102.1_G540.1.BR, PAV_SC0001118.1_G040.1.MK, PAV_SC0001118.1_G050.1.MK, PAV_SC0001243.1_G280.1.BR

Identifier: PWY-6733
Synonyms: sporopollenin monomer biosynthesis
Pathway class: Metabolic Clusters; Plant Cell Structures
Evidence in the reference record: experimental
References: PMID 21193572

Summary (from the reference record of this pathway):
Sporopollenin is a complex polymer that constitutes the outer (exine) layer of spores and pollen wall. The sporopollenin polymer confers on the exine physical strength, chemical inertness and elasticity. The chemical composition of sporopollenin remains poorly characterized due to its extreme resistance to chemical and biological degradations. However limited data indicates the presence of aliphatic polyhydroxy compounds and phenolic hydroxyl groups [PMID 14713155]. Several genes and their encoded enzymes involved in sporopollenin biosynthesis have been identified in the recent years [PMID 21193572, 19700560, 21193570, 17496121, 19218397]. The genetic and biochemical data further suggest that sporopollenin components include hydroxylated fatty acids and their derived tetraketide α-pyrones. The sporopollenin components are presumably coupled with ester and ether linkages. Nonetheless, the exact chemical nature of the sporopollenin polymer and its components still remains to be elucidated. For example, although in vitro enzyme characterization supports the presence of tetraketide α-pyrones but their occurrence in Arabidopsis has not been reported. CYP704B1, CYP703A2, ACOS5, PKSA, PKSB, TKPR1 and TKPR2 are tightly co-expressed.
